Organism: Kitasatospora gansuensis. Proteins placed by automatic annotation (unreviewed entries).

Other members. Genes: F4556_004075 (A0A7W7WJ43)

Pathway: acetoin degradation (ketone degradation) in Kitasatospora gansuensis.
